Organism: Pisum sativum
Source: MapMan bin assignment (PLAZA 5.0)

Genes assigned to this bin (2):
- Psat2g129360
- Psat4g002040

MapMan bin: Redox homeostasis > glutathione-based redox regulation > glutathione S-transferase activities > class zeta glutathione S-transferase
Identifier: 10.3.3.1
Parent bin: Redox homeostasis > glutathione-based redox regulation > glutathione S-transferase activities
